2714358.3 (emmamglass/ProbioticsAndWomensHealth): Arginine and proline metabolism
Organism: Pusillibacter faecalis
32 reactions and 36 genes.
The model file names no subsystems; reactions are grouped by the subsystem or pathway that their identifiers have in BiGG, VMH, KEGG or MetaCyc, so a group may be only a fragment of its pathway.
Identifiers like tba:TERMP_01282 are KEGG genes, often of other species, which seem to stand in for this genome's matching genes.

- 2-Oxoglutarate + (2S,4R)-2-amino-4-hydroxypentanedioate <-> L-Glutamate + (2R)-2-hydroxy-4-oxopentanedioate in the cytosol. L-erythro-4-Hydroxyglutamate:2-oxoglutarate aminotransferase (EC 2.6.1.1, 2.6.1.23), encoded by tba:TERMP_01282 or nop:Nos7524_4807 or obj:EIO64_15825.
- Acetyl-CoA + L-Glutamate -> N-Acetyl-L-glutamate + CoA + H+ in the cytosol. Amino-Acid N-Acetyltransferase (EC 2.3.1.1), encoded by sala:ESZ53_07705 or dsy:DSY1415 or obj:EIO64_12010.
- L-Glutamate + N-Acetylornithine <-> Ornithine + N-Acetyl-L-glutamate in the cytosol. 2-N-acetyl-L-ornithine:L-glutamate N-acetyltransferase (EC 2.3.1.35), encoded by obj:EIO64_12010.
- Ornithine + H+ -> Putrescine + CO2 in the cytosol. Ornithine Decarboxylase (EC 4.1.1.17), encoded by nsh:GXM_10276.
- Acetyl-CoA + Putrescine -> N-Acetylputrescine + CoA + H+ in the cytosol. Acetyl-Coa:Putrescine N-Acetyltransferase (EC 2.3.1.57), encoded by hdl:HALDL1_16270 or obj:EIO64_16160.
- Pyruvate + Putrescine <-> L-Alanine + 4-Aminobutanal in the cytosol. putrescine:pyruvate aminotransferase (EC 2.6.1.-, 2.6.1.113, 2.6.1.29), no gene assigned.
- 4-Aminobutanal + H2O + NADP <-> GABA + NADPH + 2 H+ in the cytosol. 4-Aminobutyraldehyde:NAD+ oxidoreductase (EC 1.2.1.3), encoded by cct:CC1_31970.
- H2O + NAD + 4-Aminobutanal <-> NADH + 2 H+ + GABA in the cytosol. 1-pyrroline dehydrogenase (EC 1.2.1.-, 1.2.1.19, 1.2.1.3), encoded by cct:CC1_31970.
- Ornithine + Carbamoylphosphate -> Phosphate + H+ + Citrulline in the cytosol. Carbamoyl-phosphate:L-ornithine carbamoyltransferase (EC 2.1.3.3), encoded by obj:EIO64_12025 or obj:EIO64_07270.
- H2O + N-Acetyl-L-citrulline <-> Acetate + Citrulline in the cytosol. N-acetyl-L-citrulline amidohydrolase (EC 3.5.1.16), encoded by gfe:Gferi_03375.
- H2O + N-Acetylornithine <-> Acetate + Ornithine in the cytosol. 2-N-acetyl-L-ornithine amidohydrolase (EC 3.5.1.14, 3.5.1.16), encoded by gfe:Gferi_03375.
- H2O + L-Arginine <-> Ornithine + Urea in the cytosol. ARGINASE-RXN (EC 3.5.3.1), encoded by ckp:ckrop_0009.
- Ornithine -> L-Proline + NH3 in the cytosol. L-Ornithine Ammonia-Lyase (Cyclizing; L-Proline-Forming) (EC 4.3.1.12), encoded by cgl:NCgl1520.
- NADP + L-Proline <-> 1-Pyrroline-5-carboxylate + NADPH + 2 H+ in the cytosol. 1-pyrroline-5-carboxylate reductase (EC 1.5.1.2), encoded by fpla:A4U99_07255 or obj:EIO64_03170.
- NAD + L-Proline <-> NADH + 2 H+ + 1-Pyrroline-5-carboxylate in the cytosol. 1-pyrroline-5-carboxylate reductase (EC 1.5.1.2), encoded by fpla:A4U99_07255 or obj:EIO64_03170.
- ATP + N-Acetyl-L-glutamate <-> ADP + n-acetylglutamyl-phosphate in the cytosol. ACETYLGLUTKIN-RXN (EC 2.7.2.8), encoded by obj:EIO64_12015.
- n-acetylglutamyl-phosphate + NADPH + H+ <-> 2-Acetamido-5-oxopentanoate + NADP + Phosphate in the cytosol. N-Acetyl-G-Glutamyl-Phosphate Reductase, Irreversible, Mitochondrial (EC 1.2.1.38), encoded by bprs:CK3_23480.
- 2-Oxoglutarate + N-Acetylornithine <-> L-Glutamate + 2-Acetamido-5-oxopentanoate in the cytosol. 2-N-acetyl-L-ornithine:2-oxoglutarate 5-aminotransferase (EC 2.6.1.11), encoded by obj:EIO64_12020.
- ATP + L-Glutamate <-> ADP + L-Glutamyl 5-phosphate in the cytosol. ATP-L-glutamate 5-phosphotransferase (EC 2.7.2.11), encoded by ova:OBV_29900.
- L-Glutamyl 5-phosphate + NADPH + H+ -> L-Glutamate5-semialdehyde + NADP + Phosphate in the cytosol. Glutamate-5-Semialdehyde Dehydrogenase, Glyoxysome (EC 1.2.1.41), encoded by obj:EIO64_03160.
- N4-Acetylaminobutanal + H2O + NAD <-> 4-Acetamidobutanoate + NADH + 2 H+ in the cytosol. N4-Acetylaminobutanal:NAD+ oxidoreductase (EC 1.2.1.3), encoded by cct:CC1_31970.
- Allophanate + H2O + 3 H+ -> 2 CO2 + 2 NH3 in the cytosol. Urea-1-carboxylate amidohydrolase (EC 3.5.1.54), encoded by ndp:E2C04_14660 or paeq:R50912_32510.
- gamma-L-Glutamylputrescine + H2O + O2 -> gamma-glutamyl-gamma-butyraldehyde + NH3 + H2O2 in the cytosol. rxn05124 (EC 1.4.3.-, 1.4.3.M3), encoded by btt:HD73_0482.
- Carbamoylphosphate + N-Acetylornithine -> N-Acetyl-L-citrulline + Phosphate + H+ in the cytosol. carbamoyl-phosphate:N2-acetyl-L-ornithine carbamoyltransferase (EC 2.1.3.9), encoded by bpj:B2904_orf2101 or atm:ANT_01250.
- 4-Guanidinobutanamide + H2O -> 4-Guanidinobutanoate + NH3 in the cytosol. 4-Guanidinobutanamide amidohydrolase (EC 3.5.1.4), encoded by lagg:B0E33_10030 or paea:R70723_07540 or paee:R70331_07235 or vei:Veis_0353.
- H2O + L-Arginine -> Citrulline + NH3 in the cytosol. ARGININE-DEIMINASE-RXN (EC 3.5.3.6), encoded by obj:EIO64_07275.
- Creatinine + H2O + H+ <-> N-Methylhydantoin + NH3 in the cytosol. Creatinine iminohydrolase (EC 3.5.4.1, 3.5.4.21), encoded by loki:Lokiarch_40350.
- N-Methylhydantoin + 2 H2O + ATP -> N-Carbamoylsarcosine + ADP + Phosphate + 2 H+ in the cytosol. N-Methylimidazolidine-2,4-dione amidohydrolase (ATP-hydrolysing) (EC 3.5.2.14), encoded by erk:CD351_07510.
- N-Carbamoylputrescine + H2O + 2 H+ -> CO2 + NH3 + Putrescine in the cytosol. N-Carbamoylputrescine amidohydrolase (EC 3.5.1.53), encoded by drm:Dred_1548.
- trans-4-Hydroxy-L-proline + NAD <-> 3-Hydroxy-L-1-pyrroline-5-carboxylate + NADH + 2 H+ in the cytosol. HPROa (EC 1.5.1.2), encoded by fpla:A4U99_07255 or obj:EIO64_03170.
- NADP + trans-4-Hydroxy-L-proline <-> NADPH + 2 H+ + 3-Hydroxy-L-1-pyrroline-5-carboxylate in the cytosol. L-hydroxyproline dehydrogenase (NADP) (EC 1.5.1.2), encoded by fpla:A4U99_07255 or obj:EIO64_03170.
- L-Arginine + H+ <-> Agmatine + CO2 in the cytosol. ARGDC (EC 4.1.1.19), encoded by ova:OBV_20550.

Genes: tba:TERMP_01282, nop:Nos7524_4807, obj:EIO64_15825, sala:ESZ53_07705, dsy:DSY1415, obj:EIO64_12010, cct:CC1_31970, ndp:E2C04_14660, paeq:R50912_32510, btt:HD73_0482, obj:EIO64_03160, nsh:GXM_10276, bpj:B2904_orf2101, atm:ANT_01250, lagg:B0E33_10030, paea:R70723_07540, paee:R70331_07235, vei:Veis_0353, obj:EIO64_07275, erk:CD351_07510, loki:Lokiarch_40350, ova:OBV_29900, obj:EIO64_12025, obj:EIO64_07270, gfe:Gferi_03375, drm:Dred_1548, hdl:HALDL1_16270, obj:EIO64_16160, bprs:CK3_23480, ckp:ckrop_0009, cgl:NCgl1520, obj:EIO64_12020, fpla:A4U99_07255, obj:EIO64_03170, ova:OBV_20550, obj:EIO64_12015